MapMan bin: Nutrient uptake > metal homeostasis > copper > uptake transport > copper transporter (COPT)
Species: Actinidia chinensis
Database: MapMan bin assignment (PLAZA 5.0)
Identifier: 25.4.3.2.1
Parent bin: Nutrient uptake > metal homeostasis > copper > uptake transport

Genes assigned to this bin (5):
Actinidia34436, Actinidia13812, Actinidia23910, Actinidia29157, Actinidia39652
